Fatty Acid Metabolism in Hirschia maritima DSM 19733
Subsystem of EMBL GEMs Hirschia maritima DSM 19733, a genome-scale metabolic model of Hirschia maritima DSM 19733. It holds 3 reactions.
The model file names no subsystems; reactions are grouped by the subsystem or pathway that their identifiers have in BiGG, VMH, KEGG or MetaCyc, so a group may be only a fragment of its pathway.

reaction | equation | compartment | EC | gene rule | PMID
PLIPA1E160 | H2O + Phosphatidylethanolamine (dihexadecanoyl, n-C16:0) => 2-Acyl-sn-glycero-3-phosphoethanolamine (n-C16:0) + H+ + Hexadecanoate (n-C16:0) | cytosol | 3.1.1.32 | - | -
PLIPA1E180 | H2O + Phosphatidylethanolamine (dioctadecanoyl, n-C18:0) => 2-Acyl-sn-glycero-3-phosphoethanolamine (n-C18:0) + H+ + Octadecanoate (n-C18:0) | cytosol | 3.1.1.32 | - | -
FAS200 | 3 H+ + Malonyl-CoA + 2 NADPH + Octadecanoate (n-C18:0) => CO2 + CoA + H2O + 2 NADP+ + Arachidic acid | cytosol | - | - | -